Organism: Brassica napus
Source: MapMan bin assignment (PLAZA 5.0)

Genes assigned to this bin (5):
A03p33780, A04p15620, C03p41080, C04p49900, C06p02960

MapMan bin: RNA processing > RNA 3'-end processing > mRNA polyadenylation > Cleavage Factor II (CF-IIm) complex > component Clp1
Identifier: 16.3.1.5.1
Parent bin: RNA processing > RNA 3'-end processing > mRNA polyadenylation > Cleavage Factor II (CF-IIm) complex
